A KEGG organism pathway
Organism: Macaca mulatta (rhesus monkey) (Eukaryotes > Animals > Mammals > Primates)
Genes are placed on KEGG's reference pathway by orthology. The organism may not use every step.

Interactions and regulation (reference wiring, genes placed by orthology)
* Key: -> activation, -| inhibition, => induced expression, =| repressed expression, --- binding, -+- dissociation, ..> indirect effect, -/- lost interaction, ... state change.
* EGF group (EGF, PDGFA, PDGFB, PDGFD, PDGFC) -> EGFR/PDGFRA/PDGFRB
* EGFR/PDGFRA/PDGFRB -> GRB2; PIK3CB group (PIK3CB, PIK3CA, PIK3CD, PIK3R3, PIK3R2, PIK3R1)
* GRB2 -> SOS1/SOS2
* SOS1/SOS2 -> HRAS/KRAS/NRAS
* HRAS/KRAS/NRAS -> RAF1; RALGDS group (RALGDS, 710293 [RALGDS], 711158 [RALGDS], 114670406 [RALGDS], 100426259 [RALGDS], 106992479 [RALGDS], 106995524 [RALGDS], 710997 [RALGDS], 106995478 [RALGDS])
* HRAS/KRAS/NRAS -> PLD2/PLD1; PLCG1 (indirect effect)
* RAF1 -> PLD2/PLD1; CHKB/CHKA (indirect effect)
* RAF1 -> MAP2K1/MAP2K2 (phosphorylation)
* MAP2K1/MAP2K2 -> MAPK3/MAPK1 (phosphorylation)
* MAPK3/MAPK1 -| PCYT1B/PCYT1A (phosphorylation)
* MAPK3/MAPK1 => PLA2G4A group (PLA2G4A, PLA2G4B, PLA2G4C, PLA2G4D, PLA2G4F, PLA2G4E)
* RALGDS group -> MAPK10/MAPK8/MAPK9
* RALGDS group -> PLD2/PLD1; CHKB/CHKA (indirect effect)
* MAPK10/MAPK8/MAPK9 -| PCYT1B/PCYT1A (phosphorylation)
* MAPK10/MAPK8/MAPK9 => PLA2G4A group
* PIK3CB group -> Phosphatidylinositol-3,4,5-trisphosphate
* PIK3CB group -> CHKB/CHKA; PLD2/PLD1 (indirect effect)
* Phosphatidylinositol-3,4,5-trisphosphate -> PDPK1
* PDPK1 -> AKT3/AKT1/AKT2
* AKT3/AKT1/AKT2 -| TSC1/TSC2 (phosphorylation)
* RHEB -> MTOR
* MTOR -> RPS6KB2/RPS6KB1 (phosphorylation)
* MTOR -| EIF4EBP1 (phosphorylation)
* SP1 -> SLC5A7 group (SLC5A7, SLC44A1, SLC44A4, SLC44A5, SLC44A2, SLC44A3, SLC22A1, SLC22A2, SLC22A3, SLC22A5, SLC22A4) (indirect effect)
* HIF1A -> CHKB/CHKA (indirect effect)
* Phosphatidate -> RAF1; MTOR; PIP5K1B/PIP5K1A/PIP5K1C; RAC1/RAC2/RAC3
* RAC1/RAC2/RAC3 -> WASF1/WASF2/WASF3 (indirect effect)
* PIP5K1B/PIP5K1A/PIP5K1C -> WAS (indirect effect)
* JUN/FOS -> CHKB/CHKA (indirect effect)
* SP1 -> PLD2/PLD1 (indirect effect)
* SP1 -> PCYT1B/PCYT1A (indirect effect)
* Diacylglycerol -> PRKCA/PRKCB/PRKCG

Genes
* EGF (698619): pro-epidermal growth factor isoform X2 [K04357]
* PDGFA (707725): platelet-derived growth factor subunit A isoform X1 [K04359]
* PDGFB (703173): platelet-derived growth factor subunit B [K17386]
* PDGFD (704310): platelet-derived growth factor D isoform X2 [K05450]
* PDGFC (700236): platelet-derived growth factor C [K05450]
* EGFR (613027): epidermal growth factor receptor isoform X1 [K04361; EC 2.7.10.1]
* PDGFRA (697002): platelet-derived growth factor receptor alpha [K04363; EC 2.7.10.1]
* PDGFRB (711353): platelet-derived growth factor receptor beta [K05089; EC 2.7.10.1]
* GRB2 (702041): growth factor receptor-bound protein 2 [K04364]
* SOS1 (713777): son of sevenless homolog 1 isoform X1 [K03099]
* SOS2 (705601): son of sevenless homolog 2 [K03099]
* HRAS (698830): GTPase HRas [K02833]
* KRAS (707977): GTPase KRas [K07827]
* NRAS (709089): GTPase NRas [K07828]
* RAF1 (694725): RAF proto-oncogene serine/threonine-protein kinase [K04366; EC 2.7.11.1]
* MAP2K1 (710415): dual specificity mitogen-activated protein kinase kinase 1 [K04368; EC 2.7.12.2]
* MAP2K2 (721821): dual specificity mitogen-activated protein kinase kinase 2 isoform X1 [K04369; EC 2.7.12.2]
* MAPK3 (708938): mitogen-activated protein kinase 3 isoform X1 [K04371; EC 2.7.11.24]
* MAPK1 (698569): mitogen-activated protein kinase 1 [K04371; EC 2.7.11.24]
* RALGDS (714436): ral guanine nucleotide dissociation stimulator isoform X4 [K08732]
* 710293: ral guanine nucleotide dissociation stimulator [K08732]
* 711158: ral guanine nucleotide dissociation stimulator [K08732]
* 114670406: ral guanine nucleotide dissociation stimulator [K08732]
* 100426259: ral guanine nucleotide dissociation stimulator [K08732]
* 106992479: ral guanine nucleotide dissociation stimulator [K08732]
* 106995524: ral guanine nucleotide dissociation stimulator [K08732]
* 710997: ral guanine nucleotide dissociation stimulator [K08732]
* 106995478: ral guanine nucleotide dissociation stimulator [K08732]
* MAPK10 (699736): mitogen-activated protein kinase 10 isoform 1 [K04440; EC 2.7.11.24]
* MAPK8 (711115): mitogen-activated protein kinase 8 isoform X1 [K04440; EC 2.7.11.24]
* MAPK9 (715782): mitogen-activated protein kinase 9 isoform X2 [K04440; EC 2.7.11.24]
* PLA2G4A (716635): cytosolic phospholipase A2 isoform X1 [K16342; EC 3.1.1.4]
* PLA2G4B (100533113): cytosolic phospholipase A2 beta [K16342; EC 3.1.1.4]
* PLA2G4C (718510): cytosolic phospholipase A2 gamma isoform X3 [K16342; EC 3.1.1.4]
* PLA2G4D (707592): cytosolic phospholipase A2 delta [K16342; EC 3.1.1.4]
* PLA2G4F (707690): cytosolic phospholipase A2 zeta isoform X1 [K16342; EC 3.1.1.4]
* PLA2G4E (100424593): cytosolic phospholipase A2 epsilon [K16342; EC 3.1.1.4]
* PIK3CB (716098): phosphatidylinositol 4,5-bisphosphate 3-kinase catalytic subunit beta isoform isoform X1 [K00922; EC 2.7.1.153]
* PIK3CA (709959): phosphatidylinositol 4,5-bisphosphate 3-kinase catalytic subunit alpha isoform [K00922; EC 2.7.1.153]
* PIK3CD (710552): phosphatidylinositol 4,5-bisphosphate 3-kinase catalytic subunit delta isoform isoform X1 [K00922; EC 2.7.1.153]
* PIK3R3 (707310): phosphatidylinositol 3-kinase regulatory subunit gamma [K02649]
* PIK3R2 (719367): phosphatidylinositol 3-kinase regulatory subunit beta [K02649]
* PIK3R1 (698996): phosphatidylinositol 3-kinase regulatory subunit alpha [K02649]
* PDPK1 (697523): 3-phosphoinositide-dependent protein kinase 1 isoform X2 [K06276; EC 2.7.11.1]
* AKT3 (714717): RAC-gamma serine/threonine-protein kinase [K04456; EC 2.7.11.1]
* AKT1 (697747): RAC-alpha serine/threonine-protein kinase [K04456; EC 2.7.11.1]
* AKT2 (700591): RAC-beta serine/threonine-protein kinase [K04456; EC 2.7.11.1]
* TSC1 (714645): hamartin isoform X1 [K07206]
* TSC2 (694965): tuberin isoform X7 [K07207]
* RHEB (715378): GTP-binding protein Rheb [K07208]
* MTOR (106992736): serine/threonine-protein kinase mTOR [K07203; EC 2.7.11.1]
* RPS6KB2 (721731): ribosomal protein S6 kinase beta-2 isoform X2 [K04688; EC 2.7.11.1]
* RPS6KB1 (711979): ribosomal protein S6 kinase beta-1 isoform X1 [K04688; EC 2.7.11.1]
* EIF4EBP1 (703628): eukaryotic translation initiation factor 4E-binding protein 1 [K07205]
* PIP5K1B (700538): phosphatidylinositol 4-phosphate 5-kinase type-1 beta isoform X1 [K00889; EC 2.7.1.68]
* PIP5K1A (710007): phosphatidylinositol 4-phosphate 5-kinase type-1 alpha [K00889; EC 2.7.1.68]
* PIP5K1C (721744): phosphatidylinositol 4-phosphate 5-kinase type-1 gamma isoform X1 [K00889; EC 2.7.1.68]
* WAS (714474): wiskott-Aldrich syndrome protein isoform X1 [K05747]
* RAC1 (717755): ras-related C3 botulinum toxin substrate 1 isoform X1 [K04392]
* RAC2 (696709): ras-related C3 botulinum toxin substrate 2 [K07860]
* RAC3 (719305): ras-related C3 botulinum toxin substrate 3 isoform X1 [K07861]
* WASF1 (699042): wiskott-Aldrich syndrome protein family member 1 isoform X1 [K05753]
* WASF2 (716082): wiskott-Aldrich syndrome protein family member 2 [K05748]
* WASF3 (709849): wiskott-Aldrich syndrome protein family member 3 [K06083]
* SP1 (702710): transcription factor Sp1 [K04684]
* PLD2 (721573): phospholipase D2 isoform X2 [K01115; EC 3.1.4.4]
* PLD1 (694963): phospholipase D1 isoform X1 [K01115; EC 3.1.4.4]
* SLC5A7 (714093): high affinity choline transporter 1 [K14387]
* SLC44A1 (715816): choline transporter-like protein 1 isoform X4 [K06515]
* SLC44A4 (715779): choline transporter-like protein 4 isoform X2 [K15377]
* SLC44A5 (704729): choline transporter-like protein 5 isoform X1 [K15377]
* SLC44A2 (715866): choline transporter-like protein 2 isoform X1 [K15377]
* SLC44A3 (714768): choline transporter-like protein 3 isoform X1 [K15282]
* SLC22A1 (703449): solute carrier family 22 member 1 isoform X1 [K08198]
* SLC22A2 (708988): solute carrier family 22 member 2 isoform X1 [K08199]
* SLC22A3 (709454): solute carrier family 22 member 3 [K08200]
* SLC22A5 (707590): solute carrier family 22 member 5 isoform X1 [K08202]
* SLC22A4 (710179): solute carrier family 22 member 4 isoform X1 [K08202]
* CHKB (716377): choline/ethanolamine kinase [K14156; EC 2.7.1.32, 2.7.1.82]
* CHKA (710564): choline kinase alpha isoform X2 [K14156; EC 2.7.1.32, 2.7.1.82]
* HIF1A (704678): hypoxia-inducible factor 1-alpha isoform X4 [K08268]
* JUN (716452): transcription factor AP-1 [K04448]
* FOS (702077): proto-oncogene c-Fos [K04379]
* PCYT1B (701760): choline-phosphate cytidylyltransferase B [K00968; EC 2.7.7.15]
* PCYT1A (722105): choline-phosphate cytidylyltransferase A [K00968; EC 2.7.7.15]
* CHPT1 (696056): cholinephosphotransferase 1 isoform X1 [K00994; EC 2.7.8.2]
* PLCG1 (697069): 1-phosphatidylinositol 4,5-bisphosphate phosphodiesterase gamma-1 isoform X1 [K01116; EC 3.1.4.11]
* PLPP2 (721004): phospholipid phosphatase 2 isoform X1 [K01080; EC 3.1.3.4, 3.1.3.113, 3.1.3.114, 3.1.3.115]
* PLPP3 (715993): phospholipid phosphatase 3 [K01080; EC 3.1.3.4, 3.1.3.113, 3.1.3.114, 3.1.3.115]
* PLPP1 (706539): phospholipid phosphatase 1 isoform X1 [K01080; EC 3.1.3.4, 3.1.3.113, 3.1.3.114, 3.1.3.115]
* DGKB (715254): diacylglycerol kinase beta isoform X1 [K00901; EC 2.7.1.107]
* DGKQ (696414): diacylglycerol kinase theta isoform X1 [K00901; EC 2.7.1.107]
* DGKA (710559): diacylglycerol kinase alpha isoform X8 [K00901; EC 2.7.1.107]
* DGKI (709578): diacylglycerol kinase iota isoform X15 [K00901; EC 2.7.1.107]
* DGKD (714210): diacylglycerol kinase delta isoform X4 [K00901; EC 2.7.1.107]
* DGKG (699967): diacylglycerol kinase gamma isoform X1 [K00901; EC 2.7.1.107]
* DGKE (712450): diacylglycerol kinase epsilon isoform X1 [K00901; EC 2.7.1.107]
* DGKH (699337): diacylglycerol kinase eta isoform X1 [K00901; EC 2.7.1.107]
* DGKZ (713198): diacylglycerol kinase zeta isoform X1 [K00901; EC 2.7.1.107]
* DGKK (695126): diacylglycerol kinase kappa isoform X1 [K00901; EC 2.7.1.107]
* PRKCA (718412): protein kinase C alpha type [K02677; EC 2.7.11.13]
* PRKCB (701195): protein kinase C beta type [K19662; EC 2.7.11.13]
* PRKCG (720263): protein kinase C gamma type [K19663; EC 2.7.11.13]
* LYPLA1 (693700): acyl-protein thioesterase 1 [K06128; EC 3.1.1.5]
* 721016: acyl-protein thioesterase 1-like [K06128; EC 3.1.1.5]
* GPCPD1 (719117): glycerophosphocholine phosphodiesterase GPCPD1 [K18695; EC 3.1.4.2]

Compounds on the reference map, across all species
sn-Glycerol 3-phosphate; Choline; Phosphatidylcholine; Fatty acid; Diacylglycerol; CDP-choline; Phosphatidate; Choline phosphate; sn-Glycero-3-phosphocholine; 1-Acyl-sn-glycero-3-phosphocholine; Phosphatidylinositol-3,4,5-trisphosphate

The pathway described above: Choline metabolism in cancer - Macaca mulatta (rhesus monkey)
KEGG pathway mcc05231
Class: Human Diseases > Cancer: overview

Abnormal choline metabolism is emerging as a metabolic hallmark that is associated with oncogenesis and tumour progression. Following transformation, oncogenic signalling via pathways such as the RAS and PI3K-AKT pathways, and transcription factors associated with oncogenesis such as hypoxia-inducible factor 1 (HIF1) mediate overexpression and activation of choline cycle enzymes, which causes increased levels of choline-containing precursors and breakdown products of membrane phospholipids. These products of choline phospholipid metabolism, such as phosphocholine (PCho), diacylglycerol (DAG) and phosphatidic acid, may function as second messengers that are essential for the mitogenic activity of growth factors, particularly in the activation of the ras-raf-1-MAPK cascade and protein kinase C pathway.

Related pathways
* Glycerophospholipid metabolism; MAPK signaling pathway; mTOR signaling pathway; PI3K-Akt signaling pathway; Regulation of actin cytoskeleton

References
* Glunde K et al. Choline metabolism in malignant transformation. Nat Rev Cancer 11:835-48 (2011) doi:10.1038/nrc3162
* Beloueche-Babari M et al. Metabolic assessment of the action of targeted cancer therapeutics using magnetic resonance spectroscopy. Br J Cancer 102:1-7 (2010) doi:10.1038/sj.bjc.6605457
* Abalsamo L et al. Inhibition of phosphatidylcholine-specific phospholipase C results in loss of mesenchymal traits in metastatic breast cancer cells. Breast Cancer Res 14:R50 (2012) doi:10.1186/bcr3151
* Foster DA. Phosphatidic acid signaling to mTOR: signals for the survival of human cancer cells. Biochim Biophys Acta 1791:949-55 (2009) doi:10.1016/j.bbalip.2009.02.009
* Beloueche-Babari M et al. Identification of magnetic resonance detectable metabolic changes associated with inhibition of phosphoinositide 3-kinase signaling in human breast cancer cells. Mol Cancer Ther 5:187-96 (2006) doi:10.1158/1535-7163.MCT-03-0220
* Ridgway ND. The role of phosphatidylcholine and choline metabolites to cell proliferation and survival. Crit Rev Biochem Mol Biol 48:20-38 (2013) doi:10.3109/10409238.2012.735643
* Awwad HM et al. The role of choline in prostate cancer. Clin Biochem 45:1548-53 (2012) doi:10.1016/j.clinbiochem.2012.08.012
* Iorio E et al. Alterations of choline phospholipid metabolism in ovarian tumor progression. Cancer Res 65:9369-76 (2005) doi:10.1158/0008-5472.CAN-05-1146
* Ackerstaff E et al. Choline phospholipid metabolism: a target in cancer cells? J Cell Biochem 90:525-33 (2003) doi:10.1002/jcb.10659
* Park JB et al. Phospholipase signalling networks in cancer. Nat Rev Cancer 12:782-92 (2012) doi:10.1038/nrc3379
* Yalcin A et al. Selective inhibition of choline kinase simultaneously attenuates MAPK and PI3K/AKT signaling. Oncogene 29:139-49 (2010) doi:10.1038/onc.2009.317
* Glunde K et al. MRS and MRSI guidance in molecular medicine: targeting and monitoring of choline and glucose metabolism in cancer. NMR Biomed 24:673-90 (2011) doi:10.1002/nbm.1751
* Scott SA et al. Design of isoform-selective phospholipase D inhibitors that modulate cancer cell invasiveness. Nat Chem Biol 5:108-17 (2009) doi:10.1038/nchembio.140
* Foster DA and Xu L. Phospholipase D in cell proliferation and cancer. Mol Cancer Res 1:789-800 (2003)
* Zhou H and Huang S. mTOR signaling in cancer cell motility and tumor metastasis. Crit Rev Eukaryot Gene Expr 20:1-16 (2010) doi:10.1615/critreveukargeneexpr.v20.i1.10
